Organism: Lactococcus lactis 1064-C11
Source: Lactococcus_lactis_1064_C11_PGDB PathoLogic 1.0 (computationally predicted pathway/genome database)

Steps:
1. glycerol [out] => glycerol [in]
   no enzyme is linked to this step in the database
2. glycerol + ATP => H+ + sn-glycerol 3-phosphate + ADP (EC 2.7.1.30)
   enzyme: Glycerol kinase, encoded by glpK (PPHIGDPK_01337)
3. an electron-transfer quinone + sn-glycerol 3-phosphate [in] => an electron-transfer quinol + glycerone phosphate [in] (EC 1.1.5.3)
   no enzyme is linked to this step in the database

Genes (1): glpK

The pathway described above is: glycerol degradation I

Identifier: PWY-4261
Pathway class: Fatty Acid and Lipid Degradation; Glycerol Degradation
Part of: glycerol and glycerophosphodiester degradation
Linked pathways: glycerone phosphate -> Glycolysis
Evidence: computational
